EMBL GEMs Halobacteroides halobius DSM 5150: Energy Metabolism
Organism: Halobacteroides halobius DSM 5150
6 reactions and 8 genes.
The model file names no subsystems; reactions are grouped by the subsystem or pathway that their identifiers have in BiGG, VMH, KEGG or MetaCyc, so a group may be only a fragment of its pathway.

1. Quinon:iron(III) oxidoreductase
   2 Fe3+ [extracellular space] + Ubiquinol [cytosol] => 2 Fe2+ [extracellular space] + 2 H+ [extracellular space] + Ubiquinone [cytosol]

2. NADH dehydrogenase
   3 H+ [cytosol] + Nicotinamide adenine dinucleotide - reduced [cytosol] + Ubiquinone [cytosol] => Nicotinamide adenine dinucleotide [cytosol] + 2 H+ [extracellular space] + Ubiquinol [cytosol]
   Genes: WP_015326096.1 or WP_015327873.1 or WP_015327874.1

3. Ferredoxin NADH linked hydrogenase
   3 H+ + Nicotinamide adenine dinucleotide - reduced + Ferredoxin (reduced form 4:2) => 2 H2 + Nicotinamide adenine dinucleotide + Ferredoxin (oxidized form 4:2)  (cytosol)
   Genes: WP_015326098.1 and WP_015327874.1 and WP_015327877.1

4. Ferredoxin NADPH linked hydrogenase
   2 H2 + Nicotinamide adenine dinucleotide phosphate + Ferredoxin (oxidized form 4:2) <=> 3 H+ + Nicotinamide adenine dinucleotide phosphate - reduced + Ferredoxin (reduced form 4:2)  (cytosol)
   Genes: WP_015326098.1 and WP_015327874.1 and WP_015327877.1

5. Rubredoxin oxidoreductase
   Nicotinamide adenine dinucleotide - reduced + 2 Rubredoxin oxidized => H+ + Nicotinamide adenine dinucleotide + 2 Rubredoxin reduced  (cytosol)
   Genes: WP_015326475.1 and WP_015326967.1

6. Rubredoxin oxygen reductase
   4 H+ + O2 + 4 Rubredoxin reduced => 2 H2O + 4 Rubredoxin oxidized  (cytosol)
   Genes: WP_015326475.1 and WP_015326478.1

Genes: WP_015326098.1, WP_015327874.1, WP_015327877.1, WP_015326096.1, WP_015327873.1, WP_015326475.1, WP_015326967.1, WP_015326478.1